Tetrahydrofolate biosynthesis in Musa balbisiana

Class: Cofactor biosynthesis. Proteins placed by automatic annotation (unreviewed entries).

Sub-pathway: 2-amino-4-hydroxy-6-hydroxymethyl-7,8-dihydropteridine diphosphate from 7,8-dihydroneopterin triphosphate
Step 3 of 4: dihydroneopterin aldolase (EC 4.1.2.25). Genes: C4D60_Mb09t27150 (A0A4S8IJH3), C4D60_Mb06t20330 (A0A4S8IPE1)
  7,8-dihydroneopterin = 6-hydroxymethyl-7,8-dihydropterin + glycolaldehyde [RHEA:10540]

Sub-pathway: 4-aminobenzoate from chorismate
Step 1 of 2: aminodeoxychorismate synthase (EC 2.6.1.85). Genes: C4D60_Mb03t05110 (A0A4S8J8Q6)
  chorismate + L-glutamine = 4-amino-4-deoxychorismate + L-glutamate [RHEA:11672]

Sub-pathway: 7,8-dihydrofolate from 2-amino-4-hydroxy-6-hydroxymethyl-7,8-dihydropteridine diphosphate and 4-aminobenzoate
Step 1 of 2: dihydropteroate synthase (EC 2.5.1.15); 2-amino-4-hydroxy-6-hydroxymethyldihydropteridine diphosphokinase (EC 2.7.6.3). Genes: C4D60_Mb09t08380 (A0A4S8IFP8)
  (7,8-dihydropterin-6-yl)methyl diphosphate + 4-aminobenzoate = 7,8-dihydropteroate + diphosphate [RHEA:19949]
  6-hydroxymethyl-7,8-dihydropterin + ATP = (7,8-dihydropterin-6-yl)methyl diphosphate + AMP + H(+) [RHEA:11412]

Not placed at a step:
Other members. Genes: C4D60_Mb02t15100 (A0A4S8IAV0)
